Guanine degradation in Paraburkholderia diazotrophica

Class: Purine metabolism. Proteins placed by automatic annotation (unreviewed entries).

Sub-pathway: xanthine from guanine
Step 1 of 1: guanine deaminase (EC 3.5.4.3). Genes: SAMN05192539_1014133 (A0A1H7AC77)
  guanine + H2O + H(+) = xanthine + NH4(+) [RHEA:14665]
